Organism: Mesorhizobium hawassense. Proteins placed by automatic annotation (unreviewed entries).

Sub-pathway: L-homocysteine from O-succinyl-L-homoserine
Step 1 of 1. Genes: metZ (DPM33_25220, A0A330HG35)
  O-succinyl-L-homoserine + hydrogen sulfide = L-homocysteine + succinate [RHEA:27826]

Sub-pathway: L-homoserine from L-aspartate
Step 1 of 3: aspartate kinase (EC 2.7.2.4). Genes: DPM33_28070 (A0A330HES1)
  L-aspartate + ATP = 4-phospho-L-aspartate + ADP [RHEA:23776]
Step 2 of 3: aspartate-semialdehyde dehydrogenase (EC 1.2.1.11). Genes: asd (DPM33_30075, A0A330HFU2)
  L-aspartate 4-semialdehyde + phosphate + NADP(+) = 4-phospho-L-aspartate + NADPH + H(+) [RHEA:24284]

Sub-pathway: O-acetyl-L-homoserine from L-homoserine
Step 1 of 1: homoserine O-acetyltransferase (EC 2.3.1.31). Genes: metXA (DPM33_27645, A0A330HGI6)
  L-homoserine + acetyl-CoA = O-acetyl-L-homoserine + CoA [RHEA:13701]

Not placed at a step:
Other members. Genes: DPM33_31175 (A0A330H823)

Pathway: L-methionine biosynthesis via de novo pathway (amino-acid biosynthesis) in Mesorhizobium hawassense.
